One subsystem of AGORA2 Pediococcus acidilactici ERR2221293, a genome-scale metabolic model of Pediococcus acidilactici ERR2221293, version 2.01: 6 reactions and 4 genes.
Reactions are grouped by the subsystem they have in other AGORA2 strains.

- cytosine + H2O + H+ → Ammonium + uracil in the cytoplasm. Cytosine Deaminase (EC 3.5.4.1), encoded by ERR2221293.contigs.RAST.CDS.807. Rhea 20608; KEGG R00974; MetaNetX MNXR96927.
- phosphate + Uridine ⇌ alpha-D-Ribose 1-phosphate + uracil in the cytoplasm. Pyrimidine-Nucleoside Phosphorylase (Uracil) (EC 2.4.2.2, 2.4.2.3), encoded by ERR2221293.contigs.RAST.CDS.188. Rhea 24391; KEGG R01876; MetaNetX MNXR103377.
- cytosine + alpha-D-Ribose 1-phosphate ⇌ Cytidine + phosphate in the cytoplasm. pyrimidine nucleoside phosphorylase cytosine (EC 2.4.2.2), encoded by ERR2221293.contigs.RAST.CDS.188. MetaNetX MNXR4547.
- dCMP + H2O + H+ ⇌ dUMP + Ammonium in the cytoplasm. DCMP Deaminase (EC 3.5.4.12), encoded by ERR2221293.contigs.RAST.CDS.377. Rhea 22927; KEGG R01663; MetaNetX MNXR97185.
- dUTP + H2O → dUMP + H+ + Diphosphate in the cytoplasm. DUTP Diphosphatase (EC 3.6.1.-, 3.6.1.23, 3.6.1.9), encoded by ERR2221293.contigs.RAST.CDS.1484. Rhea 10251; KEGG R02100; MetaNetX MNXR97822.
- 5-Methylcytosine + H2O + H+ → Ammonium + Thymine in the cytoplasm. 5-Methylcytosine aminohydrolase (EC 3.5.4.1), encoded by ERR2221293.contigs.RAST.CDS.807. MetaNetX MNXR83288.

Subsystem: Pyrimidine catabolism